Chloroalkane and chloroalkene degradation in unclassified Lachnoclostridium (metagenomic species pangenome msp_0177)
Subsystem of Gut microbiome atlas model msp_0177, a genome-scale metabolic model of unclassified Lachnoclostridium (metagenomic species pangenome msp_0177). It holds 5 reactions.
The model file names no subsystems; reactions are grouped by the subsystem or pathway that their identifiers have in BiGG, VMH, KEGG or MetaCyc, so a group may be only a fragment of its pathway.

reaction | equation | compartment | EC | gene rule | PMID
1,2-Dichloroethane halidohydrolase | H2O + Dutch liquid <=> H+ + Cl- + 2-Chloroethanol | cytosol | 3.8.1.5 | - | -
trans-1,3-Dichloropropene chlorohydrolase | H2O + trans-1,3-Dichloropropene <=> H+ + Cl- + trans-3-Chloro-2-propene-1-ol | cytosol | 3.8.1.5 | - | -
cis-1,3-Dichloropropene chlorohydrolase | H2O + cis-1,3-Dichloropropene <=> H+ + Cl- + cis-3-Chloro-2-propene-1-ol | cytosol | 3.8.1.5 | - | -
cis-3-Chloro-2-propene-1-ol:NAD+ oxidoreductase | NAD + cis-3-Chloro-2-propene-1-ol <=> NADH + H+ + cis-3-Chloroallyl aldehyde | cytosol | 1.1.1.1 | - | -
trans-3-Chloro-2-propene-1-ol:NAD+ oxidoreductase | NAD + trans-3-Chloro-2-propene-1-ol <=> NADH + H+ + 3-Chloroallyl aldehyde | cytosol | 1.1.1.1 | - | -